Oxidoreductases: acting on the CH-NH group of donors (EC 1.5) in the metabolic network rhea_PSEPK of Pseudomonas putida (strain ATCC 47054 / DSM 6125 / CFBP 8728 / NCIMB 11950 / KT2440)

- methylenetetrahydrofolate dehydrogenase (NADP(+)): (6R)-5,10-methylene-5,6,7,8-tetrahydrofolate + NADP(+) <=> (6R)-5,10-methenyltetrahydrofolate + NADPH [generic compartment 1]. Genes: PP_1945 or PP_2265. EC 1.5.1.5
- FMN reductase (NADPH): FMNH2 + NADP(+) <=> FMN + NADPH + 2 H(+) [generic compartment 1]. Genes: PP_2764 or PP_0236. EC 1.5.1.38
